D-glucarate degradation in Leptothrix cholodnii SP-6

Class: Carbohydrate acid metabolism. Proteins placed by automatic annotation (unreviewed entries).

Sub-pathway: 2,5-dioxopentanoate from D-glucarate
Step 1 of 2: glucarate dehydratase (EC 4.2.1.40). Genes: Lcho_1118 (B1Y3Z3)
  D-glucarate = 5-dehydro-4-deoxy-D-glucarate + H2O [RHEA:14573]
